Organism: Lacticaseibacillus paracasei ATCC 334. Proteins placed by automatic annotation (unreviewed entries).

Sub-pathway: (S)-dihydroorotate from bicarbonate
Step 1 of 3: carbamoyl-phosphate synthase (glutamine-hydrolyzing) (EC 6.3.5.5); glutaminase (EC 3.5.1.2). Genes: carA (LSEI_1453, Q038Z1)
  hydrogencarbonate + L-glutamine + 2 ATP + H2O = carbamoyl phosphate + L-glutamate + 2 ADP + phosphate + 2 H(+) [RHEA:18633]
  L-glutamine + H2O = L-glutamate + NH4(+) [RHEA:15889]
Step 3 of 3: dihydroorotase (EC 3.5.2.3). Genes: pyrC (LSEI_1454, Q038Z0)
  (S)-dihydroorotate + H2O = N-carbamoyl-L-aspartate + H(+) [RHEA:24296]

Sub-pathway: UMP from orotate
Step 1 of 2: orotate phosphoribosyltransferase (EC 2.4.2.10). Genes: pyrE (LSEI_1449, Q038Z5)
  orotidine 5'-phosphate + diphosphate = orotate + 5-phospho-alpha-D-ribose 1-diphosphate [RHEA:10380]
Step 2 of 2: orotidine-5'-phosphate decarboxylase (EC 4.1.1.23). Genes: pyrF (LSEI_1450, Q038Z4)
  orotidine 5'-phosphate + H(+) = UMP + CO2 [RHEA:11596]

Not placed at a step:
Member: dihydroorotate oxidase (fumarate) (EC 1.3.98.1). Genes: pyrD (LSEI_1732, Q037W8)
  (S)-dihydroorotate + fumarate = orotate + succinate [RHEA:30059]
  (S)-dihydroorotate + A = orotate + AH2 [RHEA:18073]

Pathway: UMP biosynthesis via de novo pathway (pyrimidine metabolism) in Lacticaseibacillus paracasei ATCC 334.
